A KEGG organism pathway
Organism: Alistipes shahii (Prokaryotes > Bacteria > Bacteroidota > Alistipes)
Derived from the reference map by orthology, which does not show that the pathway is active here.

## Reactions
- L-Tyrosine => L-Tyrosyl-tRNA(Tyr). ATP + L-Tyrosine + tRNA(Tyr) <=> AMP + Diphosphate + L-Tyrosyl-tRNA(Tyr) (R02918, EC 6.1.1.1). Catalysed by tyrosyl-tRNA synthetase: AL1_22200.
- L-Alanine => L-Alanyl-tRNA. ATP + L-Alanine + tRNA(Ala) <=> AMP + Diphosphate + L-Alanyl-tRNA (R03038, EC 6.1.1.7). Catalysed by alanyl-tRNA synthetase: AL1_03870.
- L-Arginine => L-Arginyl-tRNA(Arg). ATP + L-Arginine + tRNA(Arg) <=> AMP + Diphosphate + L-Arginyl-tRNA(Arg) (R03646, EC 6.1.1.19). Catalysed by arginyl-tRNA synthetase: AL1_28040.
- L-Asparagine => L-Asparaginyl-tRNA(Asn). ATP + L-Asparagine + tRNA(Asn) <=> AMP + Diphosphate + L-Asparaginyl-tRNA(Asn) (R03648, EC 6.1.1.22). Catalysed by asparaginyl-tRNA synthetase: AL1_30550.
- L-Cysteine => L-Cysteinyl-tRNA(Cys). ATP + L-Cysteine + tRNA(Cys) <=> AMP + Diphosphate + L-Cysteinyl-tRNA(Cys) (R03650, EC 6.1.1.16). Catalysed by cysteinyl-tRNA synthetase: AL1_25710.
- L-Glutamine => Glutaminyl-tRNA. ATP + L-Glutamine + tRNA(Gln) <=> AMP + Diphosphate + Glutaminyl-tRNA (R03652, EC 6.1.1.18). Catalysed by glutaminyl-tRNA synthetase: AL1_11550.
- Glycine => Glycyl-tRNA(Gly). ATP + Glycine + tRNA(Gly) <=> AMP + Diphosphate + Glycyl-tRNA(Gly) (R03654, EC 6.1.1.14). Catalysed by glycyl-tRNA synthetase: AL1_13140.
- L-Histidine => L-Histidyl-tRNA(His). ATP + L-Histidine + tRNA(His) <=> AMP + Diphosphate + L-Histidyl-tRNA(His) (R03655, EC 6.1.1.21). Catalysed by histidyl-tRNA synthetase: AL1_05330.
- L-Isoleucine => L-Isoleucyl-tRNA(Ile). ATP + L-Isoleucine + tRNA(Ile) <=> AMP + Diphosphate + L-Isoleucyl-tRNA(Ile) (R03656, EC 6.1.1.5). Catalysed by isoleucyl-tRNA synthetase: AL1_29810.
- L-Leucine => L-Leucyl-tRNA. ATP + L-Leucine + tRNA(Leu) <=> AMP + Diphosphate + L-Leucyl-tRNA (R03657, EC 6.1.1.4). Catalysed by leucyl-tRNA synthetase: AL1_17720.
- L-Lysine => L-Lysyl-tRNA. ATP + L-Lysine + tRNA(Lys) <=> AMP + Diphosphate + L-Lysyl-tRNA (R03658, EC 6.1.1.6). Catalysed by lysyl-tRNA synthetase, class II: AL1_18120.
- L-Methionine => L-Methionyl-tRNA. ATP + L-Methionine + tRNA(Met) <=> AMP + Diphosphate + L-Methionyl-tRNA (R03659, EC 6.1.1.10). Catalysed by methionyl-tRNA synthetase: AL1_16020.
- L-Methionyl-tRNA + 10-Formyltetrahydrofolate <=> Tetrahydrofolate + N-Formylmethionyl-tRNA (R03940, EC 2.1.2.9). Catalysed by methionyl-tRNA formyltransferase: AL1_06860.
- L-Phenylalanine => L-Phenylalanyl-tRNA(Phe). ATP + L-Phenylalanine + tRNA(Phe) <=> AMP + Diphosphate + L-Phenylalanyl-tRNA(Phe) (R03660, EC 6.1.1.20). Catalysed by phenylalanyl-tRNA synthetase alpha chain: AL1_15950; phenylalanyl-tRNA synthetase beta chain: AL1_05570.
- L-Proline => L-Prolyl-tRNA(Pro). ATP + L-Proline + tRNA(Pro) <=> AMP + Diphosphate + L-Prolyl-tRNA(Pro) (R03661, EC 6.1.1.15). Catalysed by prolyl-tRNA synthetase: AL1_18720.
- L-Serine => L-Seryl-tRNA(Ser). ATP + L-Serine + tRNA(Ser) <=> AMP + Diphosphate + L-Seryl-tRNA(Ser) (R03662, EC 6.1.1.11). Catalysed by seryl-tRNA synthetase: AL1_25820.
- L-Threonine => L-Threonyl-tRNA(Thr). ATP + L-Threonine + tRNA(Thr) <=> AMP + Diphosphate + L-Threonyl-tRNA(Thr) (R03663, EC 6.1.1.3). Catalysed by threonyl-tRNA synthetase: AL1_22310.
- L-Tryptophan => L-Tryptophanyl-tRNA(Trp). ATP + L-Tryptophan + tRNA(Trp) <=> AMP + Diphosphate + L-Tryptophanyl-tRNA(Trp) (R03664, EC 6.1.1.2). Catalysed by tryptophanyl-tRNA synthetase: AL1_29680.
- L-Valine => L-Valyl-tRNA(Val). ATP + L-Valine + tRNA(Val) <=> AMP + Diphosphate + L-Valyl-tRNA(Val) (R03665, EC 6.1.1.9). Catalysed by valyl-tRNA synthetase: AL1_29750.
- L-Aspartate => L-Aspartyl-tRNA(Asp). tRNA(Asp) + L-Aspartate + ATP <=> L-Aspartyl-tRNA(Asp) + Diphosphate + AMP (R05577, EC 6.1.1.12). Catalysed by aspartyl-tRNA synthetase: AL1_25570.
- L-Serine => L-Seryl-tRNA(Sec). ATP + L-Serine + tRNA(Sec) <=> AMP + Diphosphate + L-Seryl-tRNA(Sec) (R08218, EC 6.1.1.11). Catalysed by seryl-tRNA synthetase: AL1_25820.

## Other genes on the map
- AL1_T_07180: AL1_T_07180 [K14218]
- AL1_T_14690: AL1_T_14690 [K14219]
- AL1_T_21170: AL1_T_21170 [K14219]
- AL1_T_26970: AL1_T_26970 [K14219]
- AL1_T_27010: AL1_T_27010 [K14219]
- AL1_T_27020: AL1_T_27020 [K14219]
- AL1_T_26930: AL1_T_26930 [K14220]
- AL1_T_07150: AL1_T_07150 [K14221]
- AL1_T_07160: AL1_T_07160 [K14221]
- AL1_T_19490: AL1_T_19490 [K14222]
- AL1_T_27000: AL1_T_27000 [K14223]
- AL1_T_29340: AL1_T_29340 [K14223]
- AL1_T_07130: AL1_T_07130 [K14225]
- AL1_T_07140: AL1_T_07140 [K14225]
- AL1_T_11190: AL1_T_11190 [K14225]
- AL1_T_32550: AL1_T_32550 [K14225]
- AL1_T_27030: AL1_T_27030 [K14226]
- AL1_T_00640: AL1_T_00640 [K14228]
- AL1_T_19510: AL1_T_19510 [K14228]
- AL1_T_19530: AL1_T_19530 [K14228]
- AL1_T_32570: AL1_T_32570 [K14228]
- AL1_T_07170: AL1_T_07170 [K14229]
- AL1_T_14680: AL1_T_14680 [K14229]
- AL1_T_07120: AL1_T_07120 [K14230]
- AL1_T_26990: AL1_T_26990 [K14230]
- AL1_T_32520: AL1_T_32520 [K14230]
- AL1_T_07720: AL1_T_07720 [K14231]
- AL1_T_07730: AL1_T_07730 [K14231]
- AL1_T_07100: AL1_T_07100 [K14232]
- AL1_T_07110: AL1_T_07110 [K14232]
- AL1_T_26920: AL1_T_26920 [K14232]
- AL1_T_12170: AL1_T_12170 [K14233]
- AL1_T_19500: AL1_T_19500 [K14233]
- AL1_T_19520: AL1_T_19520 [K14233]
- AL1_T_26980: AL1_T_26980 [K14233]
- AL1_T_27040: AL1_T_27040 [K14234]
- AL1_T_27530: AL1_T_27530 [K14234]
- AL1_T_32530: AL1_T_32530 [K14234]
- AL1_T_32560: AL1_T_32560 [K14235]
- AL1_T_32540: AL1_T_32540 [K14236]
- AL1_T_26940: AL1_T_26940 [K14237]
- AL1_T_26950: AL1_T_26950 [K14237]
- AL1_T_26960: AL1_T_26960 [K14237]

## Compounds on the reference map, across all species
L-Glutamate; Glycine; L-Alanine; L-Lysine; L-Aspartate; L-Arginine; L-Glutamine; L-Serine; L-Methionine; L-Tryptophan; L-Phenylalanine; L-Tyrosine; L-Cysteine; Tetrahydrofolate; L-Leucine; L-Histidine; L-Proline; L-Asparagine; L-Valine; L-Threonine; 10-Formyltetrahydrofolate; L-Isoleucine; L-Alanyl-tRNA; O-Phospho-L-serine; L-Lysyl-tRNA; L-Leucyl-tRNA; L-Arginyl-tRNA(Arg); Glutaminyl-tRNA; Glycyl-tRNA(Gly); L-Methionyl-tRNA; L-Seryl-tRNA(Ser); L-Valyl-tRNA(Val); L-Prolyl-tRNA(Pro); L-Tyrosyl-tRNA(Tyr); L-Aspartyl-tRNA(Asp); L-Glutamyl-tRNA(Glu); L-Histidyl-tRNA(His); L-Threonyl-tRNA(Thr); L-Cysteinyl-tRNA(Cys); L-Isoleucyl-tRNA(Ile); N-Formylmethionyl-tRNA; L-Asparaginyl-tRNA(Asn); L-Phenylalanyl-tRNA(Phe); L-Tryptophanyl-tRNA(Trp); L-Glutamyl-tRNA(Gln); L-Aspartyl-tRNA(Asn); L-Seryl-tRNA(Sec); L-Selenocysteinyl-tRNA(Sec); L-Pyrrolysine; O-Phosphoseryl-tRNA(Sec); O-Phosphoseryl-tRNA(Cys); L-Pyrrolysyl-tRNA(Pyl)

This pathway is Aminoacyl-tRNA biosynthesis - Alistipes shahii.
KEGG pathway ash00970
Class: Genetic Information Processing > Translation

## Related pathways
- Alanine, aspartate and glutamate metabolism; Glycine, serine and threonine metabolism; Cysteine and methionine metabolism; Valine, leucine and isoleucine biosynthesis; Lysine biosynthesis; Arginine and proline metabolism; Histidine metabolism; Tryptophan metabolism; Phenylalanine, tyrosine and tryptophan biosynthesis
